# DNA damage response > base excision repair (BER) > uracil repair DNA glycosylase (UNG)

Organism: Glycine max
Source: MapMan bin assignment (MapMan store resource 533)

Genes assigned to this bin (3):
- LOC100818039 (uracil-DNA glycosylase, mitochondrial)
- LOC100818241 (uracil-DNA glycosylase, mitochondrial)
- LOC102664624 (uracil-DNA glycosylase, mitochondrial)

Identifier: 14.5.9
Parent bin: DNA damage response > base excision repair (BER)
